Phospholipid metabolism in Methanosarcina barkeri 3

Class: Lipid metabolism. Proteins placed by automatic annotation (unreviewed entries).

Member: archaetidylinositol phosphate synthase (EC 2.7.8.39). Genes: MSBR3_1948 (A0A0E3SKW6)
  CDP-2,3-bis-O-(phytanyl)-sn-glycerol + 1D-myo-inositol 3-phosphate = saturated 1-archaetidyl-1D-myo-inositol 3-phosphate + CMP + H(+) [RHEA:36823]
